Protein homeostasis > ubiquitin-proteasome system > 26S proteasome > regulation
Trochodendron aralioides, MapMan bin assignment (PLAZA 5.0)

Identifier: 19.2.5.3
Parent bin: Protein homeostasis > ubiquitin-proteasome system > 26S proteasome
Child terms with annotated genes: Protein homeostasis > ubiquitin-proteasome system > 26S proteasome > regulation > regulatory protein (PTRE1) (2)

Protein homeostasis > ubiquitin-proteasome system > 26S proteasome > regulation > regulatory protein (PTRE1) (2):
- TAR633G2132
- TAR633G1640
